Tricarboxylic acid cycle in Equus caballus

Class: Carbohydrate metabolism. Proteins placed by automatic annotation (unreviewed entries).

Sub-pathway: isocitrate from oxaloacetate
Step 1 of 2: citrate synthase (unknown stereospecificity) (EC 2.3.3.16); citrate (Si)-synthase (EC 2.3.3.1). Genes: CS (F6XMS1)
  oxaloacetate + acetyl-CoA + H2O = citrate + CoA + H(+) [RHEA:16845]
Step 2 of 2: aconitate hydratase (EC 4.2.1.3). Genes: ACO2 (A0A3Q2HZD2)
  citrate = D-threo-isocitrate [RHEA:10336]

Sub-pathway: succinyl-CoA from 2-oxoglutarate (dehydrogenase route)
Step 1 of 1: dihydrolipoyllysine-residue succinyltransferase (EC 2.3.1.61). Genes: DLST (F7D407)
  N(6)-[(R)-dihydrolipoyl]-L-lysyl-[protein] + succinyl-CoA = N(6)-[(R)-S(8)-succinyldihydrolipoyl]-L-lysyl-[protein] + CoA [RHEA:15213]

Sub-pathway: succinate from succinyl-CoA (ligase route)
Step 1 of 1: succinate--CoA ligase (ADP-forming) (EC 6.2.1.5). Genes: SUCLA2 (F6ZY52), K9K3V9
  succinate + ATP + CoA = succinyl-CoA + ADP + phosphate [RHEA:17661]
Step 1 of 1: succinate--CoA ligase (ADP-forming) (EC 6.2.1.5); succinate--CoA ligase (GDP-forming) (EC 6.2.1.4). Genes: SUCLG1 (A0A3Q2GUM7)
  succinate + ATP + CoA = succinyl-CoA + ADP + phosphate [RHEA:17661]
  GTP + succinate + CoA = succinyl-CoA + GDP + phosphate [RHEA:22120]
Step 1 of 1: succinate--CoA ligase (GDP-forming) (EC 6.2.1.4). Genes: SUCLG2 (F6U6K1)
  GTP + succinate + CoA = succinyl-CoA + GDP + phosphate [RHEA:22120]

Sub-pathway: fumarate from succinate (eukaryal route)
Step 1 of 1: succinate dehydrogenase (EC 1.3.5.1). Genes: SDHA (F6X7Q3)
  a quinone + succinate = fumarate + a quinol [RHEA:40523]
Step 1 of 1: succinate dehydrogenase (EC 1.3.5.1). Genes: SDHA (A0A3Q2HBY0)
  a quinone + succinate = fumarate + a quinol [RHEA:40523]
  (R)-malate + a quinone = enol-oxaloacetate + a quinol [RHEA:79827]
  (S)-malate + a quinone = enol-oxaloacetate + a quinol [RHEA:79831]
  a ubiquinone + succinate = a ubiquinol + fumarate [RHEA:13713]
Step 1 of 1: succinate dehydrogenase (EC 1.3.5.1). Genes: SDHB (F6TEX7)
  a quinone + succinate = fumarate + a quinol [RHEA:40523]
  (S)-malate + a quinone = enol-oxaloacetate + a quinol [RHEA:79831]
  (R)-malate + a quinone = enol-oxaloacetate + a quinol [RHEA:79827]
Step 1 of 1: succinate dehydrogenase (EC 1.3.5.1). Genes: SDHA (Q0QF07)
  a quinone + succinate = fumarate + a quinol [RHEA:40523]
  (S)-malate + a quinone = enol-oxaloacetate + a quinol [RHEA:79831]
  (R)-malate + a quinone = enol-oxaloacetate + a quinol [RHEA:79827]
  a ubiquinone + succinate = a ubiquinol + fumarate [RHEA:13713]

Sub-pathway: (S)-malate from fumarate
Step 1 of 1: fumarate hydratase (EC 4.2.1.2). Genes: FH (F6U5R1), K9K3P8
  (S)-malate = fumarate + H2O [RHEA:12460]

Not placed at a step:
Other members. Genes: K9K3V0, SUCLG1 (A0A3Q2HKZ1)
